Organism: Homo sapiens
Evidence: text mining, prediction, high-throughput screens or automatic expansion of pathway diagrams; not curated as such by hand

Text-mined or predicted regulation:
1. IRF1 (Interferon regulatory factor 1) induces transcription of [this gene product] [GEREDB; PMID 11973642]
2. PPARG (Peroxisome proliferator-activated receptor gamma) induces transcription of [this gene product] [ExTRI, GEREDB; PMID 18664718]
3. SP1 (Transcription factor Sp1) induces transcription of [this gene product] [ExTRI; PMID 12054540]
4. SP3 (Transcription factor Sp3) induces transcription of [this gene product] [ExTRI; PMID 12054540]
5. TP53 (Cellular tumor antigen p53) induces transcription of [this gene product] [ExTRI; PMID 25024203]
6. Transcription factors without a cited paper, each regulates transcription of [this gene product]: BHLHE22 [ReMap, DoRothEA confidence D]; CEBPA [ARACNe-GTEx, PAZAR, DoRothEA confidence D]; CTCF, ETS1, FOS, FOXA1, HNF4A, RUNX1, SOX2, TFAP2C, ZNF263 [PAZAR, DoRothEA confidence D]; ESR1, STAT1, TAL1 [HOCOMOCO, PAZAR, DoRothEA confidence C]

Target: PLAAT3
Identifier: P53816
Protein name: Phospholipase A and acyltransferase 3